Pathway: Sulfur relay system - Thermaerobacillus caldiproteolyticus
KEGG pathway acai04122
Organism: Thermaerobacillus caldiproteolyticus (Prokaryotes > Bacteria > Bacilli > Thermaerobacillus)
Projected from a reference pathway through KEGG orthologs, so not all of it need apply to this organism.
Class: Genetic Information Processing > Folding, sorting and degradation

Ubiquitin and ubiquitin-like proteins (Ubls) are signalling messengers that control many cellular functions, such as cell proliferation, apoptosis, and DNA repair. It is suggested that Ub-protein modification evolved from prokaryotic sulfurtransfer systems. Molybdenum cofactor (Moco) and thiamin are sulfur-containing cofactors whose biosynthesis includes a key sulfur transfer step that uses unique sulfur carrier proteins, MoaD and ThiS. Ubiquitin, MoaD, and ThiS are all structurally related proteins whose C-termini are activated through adenylation by homologous E1-like enzymes. s2T biosynthesis may share similar chemistry with Moco and thiamin synthesis. In Saccharomyces cerevisiae, Urm1 and Uba4 function as part of a ubl protein conjugation system, though they have sequence homology to bacterial sulfur-transfer enzymes and the ability to function in sulfur transfer.

Interactions and regulation (reference wiring, genes placed by orthology):
ISX45_11065 [iscS]/ISX45_11250 [iscS]/ISX45_12155 [iscS] activates ISX45_07360 [TST].
moaD activates ISX45_01435 [MOCS2B].
ISX45_11065 [iscS]/ISX45_11250 [iscS]/ISX45_12155 [iscS] activates thiI.
thiI binds ISX45_00450 [thiF].
thiS activates ISX45_00450 [thiF].

Genes:
ISX45_11065: cysteine desulfurase [K04487; EC 2.8.1.7]
ISX45_11250: IscS subfamily cysteine desulfurase [K04487; EC 2.8.1.7]
ISX45_12155: cysteine desulfurase [K04487; EC 2.8.1.7]
ISX45_07360: sulfurtransferase [K01011; EC 2.8.1.1, 2.8.1.2]
mnmA (ISX45_11060): tRNA 2-thiouridine(34) synthase MnmA [K00566; EC 2.8.1.13]
mnmA (ISX45_13680): tRNA 2-thiouridine(34) synthase MnmA [K00566; EC 2.8.1.13]
ISX45_01435: molybdenum cofactor biosynthesis protein MoaE [K03635; EC 2.8.1.12]
moaA (ISX45_01420): GTP 3',8-cyclase MoaA [K03639; EC 4.1.99.22]
moaD (ISX45_01440): molybdopterin converting factor subunit 1 [K03636]
moaC (ISX45_17225): cyclic pyranopterin monophosphate synthase MoaC [K03637; EC 4.6.1.17]
ISX45_12095: MogA/MoaB family molybdenum cofactor biosynthesis protein [K03638; EC 2.7.7.75]
thiI (ISX45_12150): tRNA 4-thiouridine(8) synthase ThiI [K03151; EC 2.8.1.4]
thiS (ISX45_00440): thiamine biosynthesis protein ThiS [K03154]
ISX45_00450: thiazole biosynthesis adenylyltransferase ThiF [K03148; EC 2.7.7.73]
